Pathway: Sulfur relay system - Candidatus Kuenenia stuttgartensis
KEGG pathway kst04122
Organism: Candidatus Kuenenia stuttgartensis (Prokaryotes > Bacteria > Planctomycetota > Kuenenia)
Projected from a reference pathway through KEGG orthologs, so not all of it need apply to this organism.
Only part of this genome's gene assignments is listed here.
Class: Genetic Information Processing > Folding, sorting and degradation

Ubiquitin and ubiquitin-like proteins (Ubls) are signalling messengers that control many cellular functions, such as cell proliferation, apoptosis, and DNA repair. It is suggested that Ub-protein modification evolved from prokaryotic sulfurtransfer systems. Molybdenum cofactor (Moco) and thiamin are sulfur-containing cofactors whose biosynthesis includes a key sulfur transfer step that uses unique sulfur carrier proteins, MoaD and ThiS. Ubiquitin, MoaD, and ThiS are all structurally related proteins whose C-termini are activated through adenylation by homologous E1-like enzymes. s2T biosynthesis may share similar chemistry with Moco and thiamin synthesis. In Saccharomyces cerevisiae, Urm1 and Uba4 function as part of a ubl protein conjugation system, though they have sequence homology to bacterial sulfur-transfer enzymes and the ability to function in sulfur transfer.

Interactions and regulation (reference wiring, genes placed by orthology):
moaD binds moeB_1/moeB_2.
nifS_1/nifS_2/icsS activates moeB_1/moeB_2.

Genes:
KSMBR1_2429: hypothetical protein [K00566; EC 2.8.1.13]
KSMBR1_2501: hypothetical protein [K00566; EC 2.8.1.13]
thiS (KSMBR1_2389): sulfur carrier protein [K03154]
moaD (KSMBR1_3209): sulfur-carrier protein [K03636]
moaC (KSMBR1_2535): Strongly similar to molybdenum cofactor biosynthesis protein C [K03637; EC 4.6.1.17]
moaA (KSMBR1_2530): hypothetical protein [K03639; EC 4.1.99.22]
moaB (KSMBR1_0670): hypothetical protein [K03831; EC 2.7.7.75]
nifS_1 (KSMBR1_0727): hypothetical protein [K04487; EC 2.8.1.7]
nifS_2 (KSMBR1_1943): hypothetical protein [K04487; EC 2.8.1.7]
icsS (KSMBR1_2659): strongly similar to cysteine desulfurase [K04487; EC 2.8.1.7]
moeB_1 (KSMBR1_2082): strongly similar to molybdopterin synthesis protein MoeB and thiamin biosynthesis protein ThiF [K21029; EC 2.7.7.80]
moeB_2 (KSMBR1_3619): hypothetical protein [K21029; EC 2.7.7.80]
